Organism: Spirodela polyrhiza
Source: MapMan bin assignment (MapMan store resource 545)

Genes assigned to this bin (1):
- spipo2g0059400

MapMan bin: RNA processing > pre-RNA splicing > U2-type-intron-specific major spliceosome > U2 small nuclear ribonucleoprotein particle (snRNP) > splicing factor 3A complex > component SF3A3
Identifier: 16.1.1.2.3.3
Parent bin: RNA processing > pre-RNA splicing > U2-type-intron-specific major spliceosome > U2 small nuclear ribonucleoprotein particle (snRNP) > splicing factor 3A complex
